Amino acid metabolism > biosynthesis > shikimate family > tryptophan > anthranilate synthase heterodimer > subunit beta
Asparagus officinalis, MapMan bin assignment (PLAZA 5.0)

Identifier: 4.1.5.3.1.2
Parent bin: Amino acid metabolism > biosynthesis > shikimate family > tryptophan > anthranilate synthase heterodimer

Genes assigned to this bin (2):
- evm.TU.AsparagusV1_06.1450.V1.1
- evm.TU.AsparagusV1_07.3603.V1.1
